Alpha-ribazole biosynthesis in Williamwhitmania taraxaci

Class: Nucleoside biosynthesis. Proteins placed by automatic annotation (unreviewed entries).

Sub-pathway: alpha-ribazole from 5,6-dimethylbenzimidazole
Step 1 of 2: nicotinate-nucleotide--dimethylbenzimidazole phosphoribosyltransferase (EC 2.4.2.21). Genes: cobT (SAMN05216323_103712, A0A1G6MLV7)
  5,6-dimethylbenzimidazole + nicotinate beta-D-ribonucleotide = alpha-ribazole 5'-phosphate + nicotinate + H(+) [RHEA:11196]
